One subsystem of EMBL GEMs Micromonospora pattaloongensis DSM 45245, a genome-scale metabolic model of Micromonospora pattaloongensis DSM 45245: 5 reactions and 3 genes.
The model file names no subsystems; reactions are grouped by the subsystem or pathway that their identifiers have in BiGG, VMH, KEGG or MetaCyc, so a group may be only a fragment of its pathway.

reaction | equation | compartment | EC | gene rule | PMID
Glucan hydrolysis by beta-1,4- and beta-1,3 glucosidase | 3 H2O + Beta-1,3/1,4-glucan (Barley, n=4, Glc beta1->3,4 Glc) -> 4 D-Glucose | cytosol | - | WP_091550303.1 or WP_091562931.1 | -
Glucan hydrolysis by beta-1,4- and beta-1,3 glucosidase | 5 H2O + Beta-1,3/1,4-glucan (Barley, n=6, Glc beta1->3,4 Glc) -> 6 D-Glucose | cytosol | - | WP_091550303.1 or WP_091562931.1 | -
Glucan hydrolysis by beta-1,4- and beta-1,3 glucosidase | 249 H2O + Beta-1,3/1,4-glucan (Barley, n=1500, Glc beta1->3,4 Glc) -> 250 Beta-1,3/1,4-glucan (Barley, n=6, Glc beta1->3,4 Glc) | extracellular space | - | WP_091561861.1 | -
Glucan hydrolysis by beta-1,4- and beta-1,3 glucosidase | 309 H2O + Beta-1,3/1,4-glucan (Barley, n=1500, Glc beta1->3,4 Glc) -> 180 Beta-1,3/1,4-glucan (Barley, n=4, Glc beta1->3,4 Glc) + 130 Beta-1,3/1,4-glucan (Barley, n=6, Glc beta1->3,4 Glc) | extracellular space | - | WP_091561861.1 | -
Glucan hydrolysis by beta-1,4- and beta-1,3 glucosidase | 374 H2O + Beta-1,3/1,4-glucan (Barley, n=1500, Glc beta1->3,4 Glc) -> 375 Beta-1,3/1,4-glucan (Barley, n=4, Glc beta1->3,4 Glc) | extracellular space | - | WP_091561861.1 | -

Subsystem: Glucan Metabolism